Organism: Spirosoma endophyticum. Proteins placed by automatic annotation (unreviewed entries).

Sub-pathway: ADP-L-glycero-beta-D-manno-heptose from D-glycero-beta-D-manno-heptose 7-phosphate
Step 4 of 4: ADP-glyceromanno-heptose 6-epimerase (EC 5.1.3.20). Genes: hldD (SAMN05216167_102167, A0A1I1LA21)
  ADP-D-glycero-beta-D-manno-heptose = ADP-L-glycero-beta-D-manno-heptose [RHEA:17577]

Pathway: ADP-L-glycero-beta-D-manno-heptose biosynthesis (nucleotide-sugar biosynthesis) in Spirosoma endophyticum.
